Pathway: Peroxisome - Streptomyces yangpuensis
KEGG pathway syan04146
Organism: Streptomyces yangpuensis (Prokaryotes > Bacteria > Actinomycetota > Streptomyces)
The steps and any description are KEGG's general ones. This genome's genes are matched to them by orthology.
Class: Cellular Processes > Transport and catabolism

[Genes]
* NRK68_28535: CoA transferase [K01796; EC 5.1.99.4]
* NRK68_03530: acyl-CoA synthetase [K01897; EC 6.2.1.3]
* NRK68_07540: AMP-binding protein [K01897; EC 6.2.1.3]
* NRK68_09695: long-chain fatty acid--CoA ligase [K01897; EC 6.2.1.3]
* NRK68_11520: AMP-dependent synthetase/ligase [K01897; EC 6.2.1.3]
* NRK68_19590: AMP-dependent synthetase/ligase [K01897; EC 6.2.1.3]
* NRK68_28315: AMP-binding protein [K01897; EC 6.2.1.3]
* nudC (NRK68_22535): NAD(+) diphosphatase [K03426; EC 3.6.1.22]
* NRK68_31395: FAD-binding oxidoreductase [K00803; EC 2.5.1.26]
* NRK68_29000: NADP-dependent isocitrate dehydrogenase [K00031; EC 1.1.1.42]
* NRK68_12335: hydroxymethylglutaryl-CoA lyase [K01640; EC 4.1.3.4]
* NRK68_22660: catalase [K03781; EC 1.11.1.6]
* NRK68_27655: catalase [K03781; EC 1.11.1.6]
* NRK68_30390: catalase [K03781; EC 1.11.1.6]
* NRK68_11890: superoxide dismutase [K04564; EC 1.15.1.1]
